# Protein translocation > peroxisome > importomer translocation system > receptor export system > Pex1-Pex6 subcomplex > component Pex1

Organism: Spirodela polyrhiza
Source: MapMan bin assignment (PLAZA 5.0)

Genes assigned to this bin (1):
- Spipo8G0021800

Identifier: 23.4.1.5.1.1
Parent bin: Protein translocation > peroxisome > importomer translocation system > receptor export system > Pex1-Pex6 subcomplex
